# Glutathione metabolism - Nonlabens sp. MB-3u-79
KEGG pathway nob00480
Organism: Nonlabens sp. MB-3u-79 (Prokaryotes > Bacteria > Bacteroidota > Nonlabens)
Derived from the reference map by orthology, which does not show that the pathway is active here.
Class: Metabolism > Metabolism of other amino acids

## Reactions
  gamma-L-Glutamyl-L-cysteine => Glutathione. ATP + gamma-L-Glutamyl-L-cysteine + Glycine <=> ADP + Orthophosphate + Glutathione (R00497, EC 6.3.2.3). Catalysed by glutathione synthase: CW736_10385.
  5-Oxoproline => L-Glutamate. ATP + 5-Oxoproline + 2 H2O <=> ADP + Orthophosphate + L-Glutamate (R00251, EC 3.5.2.9). Catalysed by 5-oxoprolinase (ATP-hydrolysing) subunit A: CW736_13295; 5-oxoprolinase (ATP-hydrolysing) subunit B: CW736_13290; 5-oxoprolinase (ATP-hydrolysing) subunit C: CW736_13285.
  Glutathione => Cys-Gly + L-Glutamate. Glutathione + H2O <=> Cys-Gly + L-Glutamate (R00494, EC 3.4.19.13). Catalysed by gamma-glutamyltranspeptidase / glutathione hydrolase: ggt (CW736_12100).
  Cys-Gly => Glycine + L-Cysteine. Cys-Gly + H2O <=> L-Cysteine + Glycine (R00899, EC 3.4.11.2, 3.4.13.-). Catalysed by aminopeptidase N: CW736_13750; dipeptidase D: CW736_10010.
  Glutathione + L-Amino acid => (5-L-Glutamyl)-L-amino acid + Cys-Gly. Glutathione + L-Amino acid <=> Cys-Gly + (5-L-Glutamyl)-L-amino acid (R01262, EC 2.3.2.2). Catalysed by gamma-glutamyltranspeptidase / glutathione hydrolase: ggt.
  R-S-Glutathione => R-S-Cysteinylglycine + L-Glutamate. R-S-Glutathione + H2O <=> R-S-Cysteinylglycine + L-Glutamate (R03916, EC 2.3.2.2). Catalysed by gamma-glutamyltranspeptidase / glutathione hydrolase: ggt.
  R-S-Cysteinylglycine => S-Substituted L-cysteine + Glycine. R-S-Cysteinylglycine + H2O <=> S-Substituted L-cysteine + Glycine (R04951, EC 3.4.11.2, 3.4.13.-). Catalysed by aminopeptidase N: CW736_13750; dipeptidase D: CW736_10010.
  NADP+ => NADPH. Isocitrate + NADP+ <=> 2-Oxoglutarate + CO2 + NADPH + H+ (R00267, EC 1.1.1.42). Catalysed by isocitrate dehydrogenase: CW736_08635.
